Propanoate degradation in Sphaerimonospora thailandensis

Class: Organic acid metabolism. Proteins placed by automatic annotation (unreviewed entries).

Member: aconitate hydratase (EC 4.2.1.3). Genes: acnA (Mth01_17540, A0A8J3R831), Mth01_40410 (A0A8J3RG79)
  citrate = D-threo-isocitrate [RHEA:10336]
Member: 3-isopropylmalate dehydratase (EC 4.2.1.33). Genes: leuC (Mth01_29220, A0A8J3VZ23)
  (2R,3S)-3-isopropylmalate = (2S)-2-isopropylmalate [RHEA:32287]
